Organism: Xaviernesmea oryzae. Proteins placed by automatic annotation (unreviewed entries).

Sub-pathway: dUMP from dCTP (dUTP route)
Step 2 of 2: dUTP diphosphatase (EC 3.6.1.23). Genes: dut (BJF93_18605, A0A1Q9B2N3)
  dUTP + H2O = dUMP + diphosphate + H(+) [RHEA:10248]

Pathway: dUMP biosynthesis (pyrimidine metabolism) in Xaviernesmea oryzae.
